NAD(+) biosynthesis in Deinococcus budaensis

Class: Cofactor biosynthesis. Proteins placed by automatic annotation (unreviewed entries).

Sub-pathway: NAD(+) from deamido-NAD(+) (ammonia route)
Step 1 of 1: NAD(+) synthase (EC 6.3.1.5). Genes: nadE (HNQ09_000036, A0A7W8GBZ7)
  deamido-NAD(+) + NH4(+) + ATP = AMP + diphosphate + NAD(+) + H(+) [RHEA:21188]

Sub-pathway: nicotinate D-ribonucleotide from nicotinate
Step 1 of 1: nicotinate phosphoribosyltransferase (EC 6.3.4.21). Genes: HNQ09_000038 (A0A7W8GC52)
  5-phospho-alpha-D-ribose 1-diphosphate + nicotinate + ATP + H2O = nicotinate beta-D-ribonucleotide + ADP + phosphate + diphosphate [RHEA:36163]

Sub-pathway: quinolinate from L-kynurenine
Step 2 of 3: kynureninase (EC 3.7.1.3). Genes: kynU (HNQ09_002766, A0A7W8LR55)
  L-kynurenine + H2O = anthranilate + L-alanine + H(+) [RHEA:16813]
  3-hydroxy-L-kynurenine + H2O = 3-hydroxyanthranilate + L-alanine + H(+) [RHEA:25143]
